MapMan bin: Cell cycle organisation > mitosis and meiosis > meiotic recombination > meiotic double strand break processing > MRE11-RAD50-NBS1 (MRN) complex > component RAD50
Species: Vaccinium macrocarpon
Database: MapMan bin assignment (PLAZA 5.0)
Identifier: 13.3.5.3.1.2
Parent bin: Cell cycle organisation > mitosis and meiosis > meiotic recombination > meiotic double strand break processing > MRE11-RAD50-NBS1 (MRN) complex

Genes assigned to this bin (1):
- vmacro15566
